LPS core biosynthesis in Moraxella bovoculi 237

Class: Bacterial outer membrane biogenesis. Proteins placed by automatic annotation (unreviewed entries).

Member: lipid IVA 3-deoxy-D-manno-octulosonic acid transferase (EC 2.4.99.12). Genes: MBO_04939 (A0A066ULU7)
  lipid IVA (E. coli) + CMP-3-deoxy-beta-D-manno-octulosonate = alpha-Kdo-(2->6)-lipid IVA (E. coli) + CMP + H(+) [RHEA:28066]
